Dimethylallyl diphosphate biosynthesis in Cryobacterium psychrophilum

Class: Isoprenoid biosynthesis. Proteins placed by automatic annotation (unreviewed entries).

Sub-pathway: dimethylallyl diphosphate from (2E)-4-hydroxy-3-methylbutenyl diphosphate
Step 1 of 1: 4-hydroxy-3-methylbut-2-enyl diphosphate reductase (EC 1.17.7.4). Genes: ispH (E3T53_14950, A0A4Y8KP17)
  isopentenyl diphosphate + 2 oxidized [2Fe-2S]-[ferredoxin] + H2O = (2E)-4-hydroxy-3-methylbut-2-enyl diphosphate + 2 reduced [2Fe-2S]-[ferredoxin] + 2 H(+) [RHEA:24488]
  dimethylallyl diphosphate + 2 oxidized [2Fe-2S]-[ferredoxin] + H2O = (2E)-4-hydroxy-3-methylbut-2-enyl diphosphate + 2 reduced [2Fe-2S]-[ferredoxin] + 2 H(+) [RHEA:24825]

Sub-pathway: dimethylallyl diphosphate from isopentenyl diphosphate
Step 1 of 1: isopentenyl-diphosphate Delta-isomerase (EC 5.3.3.2). Genes: idi (E3T53_16595, A0A4Y8KI25), idi (E3T53_01950, A0A4Y8KR78)
  isopentenyl diphosphate = dimethylallyl diphosphate [RHEA:23284]
